L-alanine degradation via dehydrogenase pathway in Gracilibacillus ureilyticus

Class: Amino-acid degradation. Proteins placed by automatic annotation (unreviewed entries).

Sub-pathway: NH(3) and pyruvate from L-alanine
Step 1 of 1: alanine dehydrogenase (EC 1.4.1.1). Genes: SAMN04487944_106137 (A0A1H9QEC9)
  L-alanine + NAD(+) + H2O = pyruvate + NH4(+) + NADH + H(+) [RHEA:18405]
